D-alanine biosynthesis in Cochleicola gelatinilyticus

Class: Amino-acid biosynthesis. Proteins placed by automatic annotation (unreviewed entries).

Sub-pathway: D-alanine from L-alanine
Step 1 of 1: alanine racemase (EC 5.1.1.1). Genes: ULVI_06030 (A0A167J378)
  L-alanine = D-alanine [RHEA:20249]
